Pathway: Novobiocin biosynthesis - Providencia alcalifaciens
KEGG pathway pala00401
Organism: Providencia alcalifaciens (Prokaryotes > Bacteria > Enterobacteria > Providencia)
Derived from the reference map by orthology, which does not show that the pathway is active here.
Class: Metabolism > Biosynthesis of other secondary metabolites

Reactions:
L-Tyrosine <=> 3-(4-Hydroxyphenyl)pyruvate. L-Tyrosine + 2-Oxoglutarate <=> 3-(4-Hydroxyphenyl)pyruvate + L-Glutamate (R00734, EC 2.6.1.1, 2.6.1.57, 2.6.1.9). Catalysed by aspartate aminotransferase: CO695_17305; histidinol-phosphate aminotransferase: CO695_13225, CO695_17980; aromatic-amino-acid transaminase: CO695_02170.
Prephenate => 3-(4-Hydroxyphenyl)pyruvate. Prephenate + NAD+ <=> 3-(4-Hydroxyphenyl)pyruvate + CO2 + NADH + H+ (R01728, EC 1.3.1.12). Catalysed by chorismate mutase / prephenate dehydrogenase: tyrA (CO695_00205).
